Peptidoglycan recycling in Bradyrhizobium betae

Class: Cell wall biogenesis. Proteins placed by automatic annotation (unreviewed entries).

Member: anhydro-N-acetylmuramic acid kinase (EC 2.7.1.170). Genes: anmK (B5V03_23530, A0A4V1P579)
  1,6-anhydro-N-acetyl-beta-muramate + ATP + H2O = N-acetyl-D-muramate 6-phosphate + ADP + H(+) [RHEA:24952]
